A KEGG organism pathway
Organism: Flavobacterium alkalisoli (Prokaryotes > Bacteria > Bacteroidota > Flavobacterium)
Derived from the reference map by orthology, which does not show that the pathway is active here.

[Interactions and regulation (reference wiring, genes placed by orthology)]
- beta-Lactam antibiotics inhibits FUA48_03580 [mrcA], mrdA, FUA48_01270 [ftsI] and the complex of FUA48_08845 [acrA]/FUA48_15015 [acrA]/FUA48_04720 [acrA] + FUA48_14805 [tolC] group (FUA48_14805 [tolC], FUA48_06315 [tolC], FUA48_15005 [oprM], FUA48_04730 [oprM]).
- beta-Lactam antibiotics activates FUA48_15680 [blaR1] group (FUA48_15680 [blaR1], FUA48_05975 [blaR1], FUA48_05970 [blaR1], FUA48_15675 [blaR1]).
- FUA48_15680 [blaR1] group inhibits FUA48_15670 [blaI]/FUA48_05985 [blaI].
- FUA48_07000 [acrR] represses expression of FUA48_08845 [acrA]/FUA48_15015 [acrA]/FUA48_04720 [acrA] and FUA48_15005 [oprM]/FUA48_04730 [oprM].

[Genes]
- FUA48_15680: hypothetical protein [K02172]
- FUA48_05975: regulatory sensor-transducer, BlaR1/MecR1 family protein [K02172]
- FUA48_05970: M56 family metallopeptidase [K02172]
- FUA48_15675: hypothetical protein [K02172]
- FUA48_15670: BlaI/MecI/CopY family transcriptional regulator [K02171]
- FUA48_05985: BlaI/MecI/CopY family transcriptional regulator [K02171]
- FUA48_07000: TetR/AcrR family transcriptional regulator [K18136]
- FUA48_08845: efflux RND transporter periplasmic adaptor subunit [K03585]
- FUA48_15015: efflux RND transporter periplasmic adaptor subunit [K03585]
- FUA48_04720: efflux RND transporter periplasmic adaptor subunit [K03585]
- FUA48_15005: efflux transporter outer membrane subunit [K18139]
- FUA48_04730: TolC family protein [K18139]
- FUA48_14805: TolC family protein [K12340]
- FUA48_06315: TolC family protein [K12340]
- FUA48_03580: PBP1A family penicillin-binding protein [K05366; EC 2.4.99.28, 3.4.16.4]
- mrdA (FUA48_06530): penicillin-binding protein 2 [K05515; EC 3.4.16.4]
- FUA48_01270: PASTA domain-containing protein [K03587; EC 3.4.16.4]

Name of this pathway: beta-Lactam resistance - Flavobacterium alkalisoli
KEGG pathway fak01501
Class: Human Diseases > Drug resistance: antimicrobial
